Pathway: Valine, leucine and isoleucine degradation - Petroclostridium sp. X23
KEGG pathway petr00280
Organism: Petroclostridium sp. X23 (Prokaryotes > Bacteria > Clostridia > Petroclostridium)
Projected from a reference pathway through KEGG orthologs, so not all of it need apply to this organism.
Class: Metabolism > Amino acid metabolism

Reactions
L-Leucine <=> 4-Methyl-2-oxopentanoate. L-Leucine + 2-Oxoglutarate <=> 4-Methyl-2-oxopentanoate + L-Glutamate (R01090, EC 2.6.1.42). Catalysed by branched-chain amino acid aminotransferase: QKW49_20580, QKW49_22440.
4-Methyl-2-oxopentanoate + Thiamin diphosphate => 3-Methyl-1-hydroxybutyl-ThPP. 4-Methyl-2-oxopentanoate + Thiamin diphosphate <=> 3-Methyl-1-hydroxybutyl-ThPP + CO2 (R07601, EC 1.2.4.4). Catalysed by 2-oxoisovalerate dehydrogenase E1 component: QKW49_12895, QKW49_14380.
3-Methyl-1-hydroxybutyl-ThPP + Enzyme N6-(lipoyl)lysine <=> [Dihydrolipoyllysine-residue (2-methylpropanoyl)transferase] S-(3-methylbutanoyl)dihydrolipoyllysine + Thiamin diphosphate (R07602, EC 1.2.4.4). Catalysed by 2-oxoisovalerate dehydrogenase E1 component: QKW49_12895, QKW49_14380.
Enzyme N6-(dihydrolipoyl)lysine => Enzyme N6-(lipoyl)lysine. Enzyme N6-(dihydrolipoyl)lysine + NAD+ <=> Enzyme N6-(lipoyl)lysine + NADH + H+ (R07618, EC 1.8.1.4). Catalysed by dihydrolipoyl dehydrogenase: lpdA (QKW49_12900), lpdA (QKW49_14385), lpdA (QKW49_14415), lpdA (QKW49_15075).
(S)-3-Hydroxy-3-methylglutaryl-CoA => Acetoacetate. (S)-3-Hydroxy-3-methylglutaryl-CoA <=> Acetyl-CoA + Acetoacetate (R01360, EC 4.1.3.4). Catalysed by hydroxymethylglutaryl-CoA lyase: QKW49_10805, QKW49_18705.
3-Methyl-2-oxobutanoic acid + Thiamin diphosphate => 2-Methyl-1-hydroxypropyl-ThPP. 3-Methyl-2-oxobutanoic acid + Thiamin diphosphate <=> 2-Methyl-1-hydroxypropyl-ThPP + CO2 (R07599, EC 1.2.4.4). Catalysed by 2-oxoisovalerate dehydrogenase E1 component: QKW49_12895, QKW49_14380.
2-Methyl-1-hydroxypropyl-ThPP + Enzyme N6-(lipoyl)lysine <=> [Dihydrolipoyllysine-residue (2-methylpropanoyl)transferase] S-(2-methylpropanoyl)dihydrolipoyllysine + Thiamin diphosphate (R07600, EC 1.2.4.4). Catalysed by 2-oxoisovalerate dehydrogenase E1 component: QKW49_12895, QKW49_14380.
(S)-3-Methyl-2-oxopentanoic acid + Thiamin diphosphate => 2-Methyl-1-hydroxybutyl-ThPP. (S)-3-Methyl-2-oxopentanoic acid + Thiamin diphosphate <=> 2-Methyl-1-hydroxybutyl-ThPP + CO2 (R07603, EC 1.2.4.4). Catalysed by 2-oxoisovalerate dehydrogenase E1 component: QKW49_12895, QKW49_14380.
Enzyme N6-(lipoyl)lysine + 2-Methyl-1-hydroxybutyl-ThPP => [Dihydrolipoyllysine-residue (2-methylpropanoyl)transferase] S-(2-methylbutanoyl)dihydrolipoyllysine + Thiamin diphosphate. 2-Methyl-1-hydroxybutyl-ThPP + Enzyme N6-(lipoyl)lysine <=> [Dihydrolipoyllysine-residue (2-methylpropanoyl)transferase] S-(2-methylbutanoyl)dihydrolipoyllysine + Thiamin diphosphate (R07604, EC 1.2.4.4). Catalysed by 2-oxoisovalerate dehydrogenase E1 component: QKW49_12895, QKW49_14380.
Acetyl-CoA <=> Acetoacetyl-CoA. 2 Acetyl-CoA <=> CoA + Acetoacetyl-CoA (R00238, EC 2.3.1.9). Catalysed by acetyl-CoA C-acetyltransferase: QKW49_25210.
(S)-3-Hydroxyisobutyrate <=> (S)-Methylmalonate semialdehyde. (S)-3-Hydroxyisobutyrate + NAD+ <=> (S)-Methylmalonate semialdehyde + NADH + H+ (R05066, EC 1.1.1.31). Catalysed by 3-hydroxyisobutyrate dehydrogenase: QKW49_09615.
L-Valine <=> 3-Methyl-2-oxobutanoic acid. L-Valine + 2-Oxoglutarate <=> 3-Methyl-2-oxobutanoic acid + L-Glutamate (R01214, EC 2.6.1.42). Catalysed by branched-chain amino acid aminotransferase: QKW49_20580, QKW49_22440.
L-Isoleucine <=> (S)-3-Methyl-2-oxopentanoic acid. L-Isoleucine + 2-Oxoglutarate <=> (S)-3-Methyl-2-oxopentanoic acid + L-Glutamate (R02199, EC 2.6.1.42). Catalysed by branched-chain amino acid aminotransferase: QKW49_20580, QKW49_22440.
